Nucleotides and nucleic acids in Hyalangium minutum DSM 14724
Subsystem of EMBL GEMs Hyalangium minutum DSM 14724, a genome-scale metabolic model of Hyalangium minutum DSM 14724. It holds 8 reactions and 4 genes.
The model file names no subsystems; reactions are grouped by the subsystem or pathway that their identifiers have in BiGG, VMH, KEGG or MetaCyc, so a group may be only a fragment of its pathway.

1. 3  nucleotidase  3  AMP, EC 3.1.3.6
   H2O + 3'-AMP -> Adenosine + Phosphate  (cytosol)
   Genes: WP_044198204.1

2. 3  nucleotidase  3  UMP, EC 3.1.3.6
   H2O + 3'-UMP -> Phosphate + Uridine  (cytosol)
   Genes: WP_044198204.1

3. 3  nucleotidase  3  cMP, EC 3.1.3.6
   H2O + 3'-cmp -> Cytidine + Phosphate  (cytosol)
   Genes: WP_044198204.1

4. 3  nucleotidase  guanosine 3  phosphate, EC 3.1.3.6
   H2O + 3'-GMP -> Guanosine + Phosphate  (cytosol)
   Genes: WP_044198204.1

5. Deoxycytidine kinase, EC 2.7.1.145, 2.7.1.213, 2.7.1.74
   ATP + Deoxycytidine -> ADP + DCMP + H+  (cytosol)
   Genes: WP_044184215.1

6. Deoxyinosine kinase
   ATP + Deoxyinosine -> ADP + DIMP  (cytosol)
   Genes: WP_044199484.1

7. Phosphoribosylaminoimidazole synthetase, EC 6.3.3.1
   ATP + 2-(Formamido)-N1-(5-phospho-D-ribosyl)acetamidine -> ADP + 5-amino-1-(5-phospho-D-ribosyl)imidazole + H+ + Phosphate  (cytosol)
   Genes: WP_083968820.1

8. Uricase, EC 1.7.3.3
   2 H2O + O2 + Urate -> Allantoin + CO2 + Hydrogen peroxide  (cytosol)